DTTP biosynthesis in Ehrlichia minasensis

Class: Pyrimidine metabolism. Proteins placed by automatic annotation (unreviewed entries).

Member: thymidylate synthase (FAD) (EC 2.1.1.148). Genes: thyX (DRF75_01560, A0A4Q6IA71)
  dUMP + (6R)-5,10-methylene-5,6,7,8-tetrahydrofolate + NADPH + H(+) = dTMP + (6S)-5,6,7,8-tetrahydrofolate + NADP(+) [RHEA:29043]
